EMBL GEMs Desulfitobacterium dehalogenans ATCC 51507, a genome-scale metabolic model of Desulfitobacterium dehalogenans ATCC 51507: subsystems with one or two reactions
The model file names no subsystems; reactions are grouped by the subsystem or pathway that their identifiers have in BiGG, VMH, KEGG or MetaCyc, so a group may be only a fragment of its pathway.

- 2-Oxoglutarate + H+ + Isochorismate => 2-Succinyl-6-hydroxy-2,4-cyclohexadiene-1-carboxylate + CO2 + Pyruvate in the cytosol. 2 succinyl 6 hydroxy 2 4 cyclohexadiene 1 carboxylate synthase (EC 2.2.1.9, 2.5.1.64, 4.1.1.71), encoded by WP_014793836.1.
Subsystem: Ubiquinone and other terpenoid-quinone biosynthesis

- CoA + 3-Oxoadipyl-CoA => Acetyl-CoA + Succinyl-CoA in the cytosol. 3-oxoadipyl-CoA thiolase (EC 2.3.1.174), encoded by WP_014792480.1.
Subsystem: Benzoate degradation

- ATP + CoA + Propionate (n-C3:0) => AMP + Propanoyl-CoA + Diphosphate in the cytosol. Acetyl-CoA synthase (propionate) (EC 6.2.1.17), encoded by WP_019849461.1.
- ATP + Bicarbonate + Propanoyl-CoA => ADP + H+ + (S)-Methylmalonyl-CoA + Phosphate in the cytosol. Propionyl-CoA carboxylase (EC 6.4.1.3), encoded by WP_050981800.1.
Subsystem: Propanoate metabolism

- CoA + NAD+ + R Acetoin => Acetaldehyde + Acetyl-CoA + H+ + NADH in the cytosol. Acetoin dehydrogenase, encoded by WP_014794026.1 and WP_014794328.1 and WP_014795965.1.
Subsystem: Alternate Carbon, Butanediol Metabolism

- DAMP + DATP <=> 2 DADP in the cytosol. Adenylate kinase (d form), encoded by WP_014792404.1.
Subsystem: Nucleotides

- 5-amino-1-(5-phospho-D-ribosyl)imidazole + CO2 <=> 5-amino-1-(5-phospho-D-ribosyl)imidazole-4-carboxylate + H+ in the cytosol. Phosphoribosylaminoimidazole carboxylase (EC 4.1.1.21), encoded by WP_014793280.1.
Subsystem: IMP Biosynthesis

- 2-Oxoglutarate + D-Alanine <=> D-Glutamate + Pyruvate in the cytosol. D-alanine transaminase (EC 2.6.1.21), encoded by WP_014795548.1.
Subsystem: Stickland Reaction

- H+ + NADH + Propanal <=> NAD+ + 1-Propanol in the cytosol. Alcohol dehydrogenase Propanal (EC 1.1.1.202), no gene assigned.
Subsystem: 1 2 Propanediol Catabolism

- H2O + NAD+ + Indole 3 acetaldehyde => 2 H+ + NADH + Indole 3 acetate in the cytosol. Aldehyde dehydrogenase (indole-3-acetaldehyde, NAD) (EC 1.2.1.3), encoded by WP_014792747.1.
- 2-Oxoglutarate + L-Tryptophan <=> L-Glutamate + Indolepyruvate in the cytosol. Tryptophan transaminase (EC 2.6.1.27), encoded by WP_014792179.1 or WP_014793795.1 or WP_014794547.1.
Subsystem: Tryptophan metabolism

- Allantoin [extracellular space] + H+ [extracellular space] <=> Allantoin [cytosol] + H+ [cytosol]. Allantoin transport in via proton symport, encoded by WP_014794229.1.
- ATP + IDP => ADP + ITP in the cytosol. Nucleoside diphosphate kinase  ATPIDP (EC 2.7.4.6), encoded by WP_014792105.1.
Subsystem: Purine metabolism

- Adenosine 5'-phosphosulfate + Reduced thioredoxin => AMP + 2 H+ + Sulfite + Oxidized thioredoxin in the cytosol. Adenosine 5'-phosphosulfate reductase; (EC 1.8.4.10), encoded by WP_014795245.1.
- 3 Menaquinol 8 [cytosol] + 2 H+ [periplasm] + Sulfite [periplasm] => 3 Menaquinone 8 [cytosol] + 3 H2O [periplasm] + Hydrogen sulfide [periplasm]. Sulfite reductase (menaquinol) periplasmic, encoded by (WP_014794823.1 and WP_014794824.1) or (WP_014794823.1 and WP_041917294.1).
Subsystem: Sulfur metabolism

- ATP [cytosol] + H2O [cytosol] + L-Arginine [extracellular space] => ADP [cytosol] + L-Arginine [cytosol] + H+ [cytosol] + Phosphate [cytosol]. L-arginine transport via ABC system (EC 3.6.3.21), encoded by WP_014792564.1 and WP_014795644.1 and WP_014795794.1.
- ATP [cytosol] + H2O [cytosol] + L-Threonine [extracellular space] => ADP [cytosol] + H+ [cytosol] + Phosphate [cytosol] + L-Threonine [cytosol]. L-threonine transport via ABC system, encoded by WP_014795195.1 and WP_014795947.1 and WP_014795948.1 and WP_014795949.1 and WP_014795950.1.
Subsystem: ATP-driven transport

- Betaine aldehyde + H2O + NADP+ => Glycine betaine + 2 H+ + NADPH in the cytosol. Betaine-aldehyde dehydrogenase (EC 1.2.1.8), no gene assigned.
- H2O + Choline sulfate => Choline + H+ + Sulfate in the cytosol. CHOLINE-SULFATASE-RXN (EC 3.1.6.6), encoded by WP_014794476.1.
Subsystem: Alternate Carbon and Nitrogen source, Amines and Polyamines Metabolism

- Dethiobiotin + 2 Sulfur => Biotin + H+ + Hydrogen sulfide in the cytosol. Biotin synthase (EC 2.8.1.6), encoded by WP_014793190.1.
Subsystem: Coenzymes and prosthetic groups

- Choline + NAD+ => Betaine aldehyde + H+ + NADH in the cytosol. Choline dehydrogenase (EC 1.1.1.1), encoded by WP_014793505.1.
Subsystem: Other Amino Acid Metabolism

- 2 H2O + Cyanophycin (multi-Larginyl-poli [L--aspartic acid]) polimer (n+2) => L-Arginine + L-Aspartate + Cyanophycin (multi-Larginyl-poli [L--aspartic acid]) polimer (n) in the cytosol. Cyanophycinase, encoded by WP_014792068.1.
- L-Arginine + L-Aspartate + 2 ATP + Cyanophycin (multi-Larginyl-poli [L--aspartic acid]) polimer (n) => 2 ADP + 2 H+ + 2 Phosphate + Cyanophycin (multi-Larginyl-poli [L--aspartic acid]) polimer (n+2) in the cytosol. Cyanophycin sinthetase, encoded by WP_014792069.1.
Subsystem: cyanophycin metabolism

- 2 H+ [cytosol] + 0.5 O2 [cytosol] + Menaquinol 7 [cytosol] => H2O [cytosol] + 2 H+ [extracellular space] + Menaquinone 7 [cytosol]. Menaquinol oxidase  71 protons, encoded by WP_014793163.1 and WP_014793164.1.
- FMN + H+ + NADPH => NADP+ + Flavin mononucleotide reduced in the cytosol. FMN reductase  NADPH dependent, encoded by WP_014793929.1.
Subsystem: Membrane bioenergetics

- Dihydroneopterin => Glycolaldehyde + 2 Amino 4 hydroxy 6 hydroxymethyl 7 8 dihydropteridine in the cytosol. Dihydroneopterin aldolase, encoded by WP_014792111.1 or WP_014792112.1.
- 4-Aminobenzoate + 2 Amino 4 hydroxy 6 hydroxymethyl 7 8 dihydropteridine => Dihydropteroate + H2O in the cytosol. Dihydropteroate synthase, encoded by WP_014792110.1.
Subsystem: Folate biosynthesis

- 5,6-dihydrouracil + H2O => H+ + N-Carbamoyl-beta-alanine in the cytosol. Dihydropyrimidinase (5,6-dihydrouracil) (EC 3.5.2.2), encoded by WP_014794027.1.
- 2 H+ + H2O + N-Carbamoyl-beta-alanine => Beta-Alanine + CO2 + Ammonium in the cytosol. B-ureidopropionase (EC 3.5.1.6), encoded by WP_014793067.1.
Subsystem: Pyrimidine catabolism

- D-Fructose 1-phosphate <=> Dihydroxyacetone phosphate + D-Glyceraldehyde in the cytosol. D Fructose 1 phosphate D glyceraldehyde 3 phosphate lyase (EC 4.1.2.13), encoded by WP_014795882.1.
Subsystem: Fructose and mannose metabolism

- Formate + NAD+ => CO2 + NADH in the cytosol. Formate dehydrogenase (EC 1.2.1.2), encoded by WP_014792883.1 and WP_014793603.1.
Subsystem: Methane metabolism

- CO2 + H+ + Ferredoxin (reduced form 4:2) => Formate + Ferredoxin (oxidized form 4:2) in the cytosol. Formate Dehydrogenase(Ferredoxin dependent), encoded by WP_014793234.1 or WP_014795345.1.
Subsystem: Wood Ljungadhl Pathway

- O2 + Flavin mononucleotide reduced + Isethionate => FMN + Glycolaldehyde + H+ + H2O + Sulfite in the cytosol. FMN dependent monooxygenase  isethionate, no gene assigned.
Subsystem: Phosphate and sulfur

- H+ + NADP+ + 2 Reduced ferredoxin <=> NADPH + 2 Oxidized ferredoxin in the cytosol. Ferredoxin---NADP+ reductase (EC 1.18.1.2), no gene assigned.
Subsystem: Photosynthesis

- Glycine + H+ + Lipoylprotein => CO2 + S Aminomethyldihydrolipoylprotein in the cytosol. Glycine-cleavage complex (EC 1.4.4.2), no gene assigned.
Subsystem: Glycine, serine and threonine metabolism

- 5,6,7,8-Tetrahydrofolate + S Aminomethyldihydrolipoylprotein => 5,10-Methylenetetrahydrofolate + Ammonium + Dihydrolipolprotein in the cytosol. Glycine cleavage complex (EC 2.1.2.10), encoded by WP_014795174.1.
Subsystem: One carbon pool by folate

- H2O + Tryptophanyl-beta-D-glucuronide => D-Glucuronate + H+ + L-Tryptophan in the cytosol. Beta-glucuronidase (tryptophanyl), no gene assigned.
- L-Tryptophan + UDP-D-glucuronate <=> UDP + Tryptophanyl-beta-D-glucuronide in the cytosol. Glucuronosyltransferase (tryptophanyl), no gene assigned.
Subsystem: Galactose metabolism

- D-Glyceraldehyde + H2O + NAD+ => (R)-Glycerate + 2 H+ + NADH in the cytosol. D-Glyceraldehyde dehydrogenase (EC 1.2.1.3), encoded by WP_014792747.1.
Subsystem: Glycerolipid metabolism

- Glycolate + O2 => Glyoxylate + Hydrogen peroxide in the cytosol. Glycolate oxidase (EC 1.1.3.15), encoded by WP_014795617.1.
- Glyoxylate + L-Serine <=> Glycine + Hydroxypyruvate in the cytosol. Serine-glyoxilate aminotransferase (EC 2.6.1.45), encoded by WP_014795894.1.
Subsystem: Glyoxylate and dicarboxylate metabolism

- 2 H+ + NADH + Hydroxylamine => H2O + NAD+ + Ammonium in the cytosol. Hydroxylamine reductase (EC 1.7.99.1), encoded by WP_014795636.1.
Subsystem: Nitrite metabolism

- 2-Hydroxyhepta-2-4-dienedioate <=> 2-Oxohept-3-ene-1,7-dioate in the cytosol. 2-hydroxyhepta-2,4-diene-1,7-dioate isomerase, encoded by WP_014794338.1.
Subsystem: Tyrosine metabolism

- L-Homoserine + NAD+ <=> L-Aspartate 4-semialdehyde + H+ + NADH in the cytosol. HSDx (EC 1.1.1.3), encoded by WP_014793845.1.
- L-Threonine => Acetaldehyde + Glycine in the cytosol. Threonine aldolase (EC 4.1.2.5), encoded by WP_014792914.1.
Subsystem: Glycine, serine, alanine, and threonine metabolism

- Acetyl-CoA + 20 H+ + 7 Malonyl-CoA + 14 NADPH => 7 CO2 + 8 CoA + 6 H2O + Hexadecanoate (n-C16:0) + 14 NADP+ in the cytosol. B-ketoacyl synthetase (palmitate, n-C16:0) (EC 2.3.1.85), encoded by WP_014795043.1 and WP_014795049.1.
Subsystem: Fatty acid elongation

- Potassium [cytosol] + H+ [extracellular space] => H+ [cytosol] + Potassium [extracellular space]. Potassium transport out via proton antiport, encoded by WP_014793048.1 or WP_014793049.1 or WP_014793051.1 or WP_014793053.1 or WP_014793054.1 or WP_019849712.1.
Subsystem: Channel-type facilitator

- H2O + Maltose => 2 D-Glucose in the cytosol. Alpha glucosidase (EC 3.2.1.20), encoded by WP_041917398.1.
Subsystem: Starch and sucrose metabolism

- D-Glucose 6-phosphate => 1D-myo-Inositol 1-phosphate in the cytosol. Myo Inositol 1 phosphate synthase (EC 5.5.1.4), no gene assigned.
Subsystem: Inositol phosphate metabolism

- Maltoheptaose => Maltooligosyltrehalose in the cytosol. MOTS, no gene assigned.
- H2O + Maltooligosyltrehalose => Maltopentaose + Trehalose in the cytosol. MOTH, no gene assigned.
Subsystem: Sugar Metabolism

- H+ + Nicotinate + 5-Phospho-alpha-D-ribose 1-diphosphate => Nicotinate D-ribonucleotide + Diphosphate in the cytosol. NAPRTase (EC 2.4.2.11), encoded by WP_014792607.1.
Subsystem: Nicotinate and nicotinamide metabolism

- ATP + H2O => ADP + H+ + Phosphate in the cytosol. Nucleoside-triphosphatase (ATP) (EC 3.6.4.9), encoded by WP_014792104.1 or WP_014795067.1 or WP_014795410.1.
- ATP + H2O => ADP + H+ + Phosphate in the cytosol. ATP maintenance requirement (EC 3.6.1.15, 3.6.1.3, 3.6.1.5), spontaneous (no gene).
Subsystem: Biomass and maintenance functions

- 5 H+ + Nitrite + 2 Ferredoxin (reduced form 4:2) => H2O + 2 Ferredoxin (oxidized form 4:2) + Hydroxylamine in the cytosol. Nitrite Reductase (hydroxylamine forming), no gene assigned.
Subsystem: Nitrate Reduction Pathway

- H+ + Oxalate => CO2 + Formate in the cytosol. Oxalate decarboxylase (EC 4.1.1.2), encoded by WP_014792600.1.
Subsystem: Photorespiration/Glyoxylate Degredation

- H+ + Pyruvate + Lipoamide => CO2 + S-Acetyldihydrolipoamide in the cytosol. Pyruvate dehydrogenase (lipoamide) (EC 1.2.4.1), encoded by WP_014795218.1.
- CoA + S-Acetyldihydrolipoamide <=> Acetyl-CoA + Dihydrolipoamide in the cytosol. Pyruvate dehydrogenase (dihydrolipoamide) reversible (EC 2.3.1.12), no gene assigned.
Subsystem: Gluconeogenesis

- NAD+ + Dihydrolipoamide => H+ + NADH + Lipoamide in the cytosol. Pyruvate dehydrogenase (dihydrolipoamide dehydrogenase) reversible (EC 1.8.1.4), encoded by WP_014795218.1.
Subsystem: TCA cycle

- ATP + 2-(Formamido)-N1-(5-phospho-D-ribosyl)acetamidine => ADP + 5-amino-1-(5-phospho-D-ribosyl)imidazole + H+ + Phosphate in the cytosol. Phosphoribosylaminoimidazole synthetase (EC 6.3.3.1), encoded by WP_014793284.1.
Subsystem: Nucleotides and nucleic acids

- Hydrogen peroxide + Methanol => Formaldehyde + 2 H2O in the cytosol. Peroxidase (multiple substrates) (EC 1.11.1.7), encoded by WP_014793537.1.
Subsystem: Redox Metabolism

- H2O + Raffinose => D-Fructose + Melibiose in the cytosol. Raffinose hydrolyzing enzyme (EC 3.2.1.26), encoded by WP_014794545.1.
Subsystem: Raffinose Metabolism

- D-Fructose 6-phosphate + UDPglucose => H+ + Sucrose 6-phosphate + UDP in the cytosol. Sucrose phosphate synthase (EC 2.4.1.14), no gene assigned.
Subsystem: Glycogen and sucrose metabolism

- Pyruvate + L-Serine <=> L-Alanine + Hydroxypyruvate in the cytosol. Serine-pyruvate aminotransferase (EC 2.6.1.51), encoded by WP_014795894.1.
Subsystem: Alanine, aspartate and glutamate metabolism

- ATP [cytosol] + H2O [cytosol] + Succinate [extracellular space] => ADP [cytosol] + H+ [cytosol] + Phosphate [cytosol] + Succinate [cytosol]. Succinate transport via ABC system, encoded by WP_014795706.1.
Subsystem: SUCC transport

- ATP [cytosol] + H2O [cytosol] + Sucrose [extracellular space] => ADP [cytosol] + H+ [cytosol] + Phosphate [cytosol] + Sucrose [cytosol]. Sucrose transport in via ABC transport, no gene assigned.
Subsystem: SUC transport

- DUMP + Reduced FMN + 5,10-Methylenetetrahydrofolate => DTMP + FMN + 5,6,7,8-Tetrahydrofolate in the cytosol. TMDSf (EC 2.1.1.45), no gene assigned.
Subsystem: Nucleotide interconversion

- H2O + Thiamin => 4-Amino-5-hydroxymethyl-2-methylpyrimidine + 4-Methyl-5-(2-hydroxyethyl)-thiazole + H+ in the cytosol. Thiaminase (EC 3.5.99.2), no gene assigned.
Subsystem: Thiamine metabolism

- 2 H+ + H2O + Urea => CO2 + 2 Ammonium in the cytosol. Urease (EC 3.5.1.5), no gene assigned.
Subsystem: UREA CYCLE